One subsystem of EMBL GEMs Actinomyces nasicola KPR 1, a genome-scale metabolic model of Actinomyces nasicola KPR 1: 6 reactions and 8 genes.
The model file names no subsystems; reactions are grouped by the subsystem or pathway that their identifiers have in BiGG, VMH, KEGG or MetaCyc, so a group may be only a fragment of its pathway.

reaction | equation | compartment | EC | gene rule | PMID
Aldehyde dehydrogenase  formaldehyde  NAD | Formaldehyde + H2O + Nicotinamide adenine dinucleotide => Formate + 2 H+ + Nicotinamide adenine dinucleotide - reduced | cytosol | 1.2.1.46 | WP_092564262.1 or WP_092565727.1 | -
BMNMSHS | Mycothiol (reduced) + Bimane => 2 H+ + Bimane conjugated mycothiol (mtb) | cytosol | - | - | -
Cys-1D-myo-inositol 2-deoxy-D-glucopyranoside synthase | ATP + L-Cysteine + 1D-myo-inositol 2-deoxy-D-glucopyranoside => AMP + 2 H+ + Diphosphate + Cys-1D-myo-inositol 2-deoxy-D-glucopyranoside | cytosol | - | WP_092564589.1 | -
CYTBD2 | 2 H+ [cytosol] + Menaquinol 8 [cytosol] + 0.5 O2 [cytosol] => H2O [cytosol] + Menaquinone 8 [cytosol] + 2 H+ [extracellular space] | several | - | WP_092565170.1 and WP_092565172.1 and WP_092565174.1 and WP_092565176.1 | -
MYCTR | Nicotinamide adenine dinucleotide phosphate + 2 Mycothiol (reduced) <=> H+ + Nicotinamide adenine dinucleotide phosphate - reduced + Mycothiol (oxidized - dimer) | cytosol | - | WP_092560891.1 | -
MYCTR2 | Oxidized glutathione + 2 Mycothiol (reduced) <=> 2 Reduced glutathione + Mycothiol (oxidized - dimer) | cytosol | - | WP_092560891.1 | -

Subsystem: Redox Metabolism